Gluconeogenesis in Glomus cerebriforme

Class: Carbohydrate biosynthesis. Proteins placed by automatic annotation (unreviewed entries).

Member: triose-phosphate isomerase (EC 5.3.1.1). Genes: C1645_880025 (A0A397SDA9)
  D-glyceraldehyde 3-phosphate = dihydroxyacetone phosphate [RHEA:18585]
Member: phosphoenolpyruvate carboxykinase (ATP) (EC 4.1.1.49). Genes: C1645_700771 (A0A397S550), C1645_788183 (A0A397S878)
  oxaloacetate + ATP = phosphoenolpyruvate + ADP + CO2 [RHEA:18617]
Member: pyruvate carboxylase (EC 6.4.1.1). Genes: C1645_812522 (A0A397TUQ9)
  hydrogencarbonate + pyruvate + ATP = oxaloacetate + ADP + phosphate + H(+) [RHEA:20844]
